MapMan bin: Lipid metabolism > lipid A biosynthesis > UDP-3-O-(3-hydroxymyristoyl)glucosamine N-acyltransferase (LpxD)
Species: Phyllostachys edulis
Database: MapMan bin assignment (PLAZA 5.0)
Identifier: 5.6.3
Parent bin: Lipid metabolism > lipid A biosynthesis

Genes assigned to this bin (1):
- PH02Gene12907
